Glutathione metabolism in Aeromonas veronii TH0426
Subsystem of AGORA2 Aeromonas veronii TH0426, a genome-scale metabolic model of Aeromonas veronii TH0426, version 2.01. It holds 8 reactions and 13 genes.

1. (5-Glutamyl)-peptide:amino-acid 5-glutamyltransferase (5GLUP5T1), EC 2.3.2.2
   L-3-Cyanoalanine + L-glutamate + H+ <-> gamma-Glutamyl-beta-cyanoalanine + H2O  (cytosol)
   Genes: Aeromonas_veronii_TH0426__.RAST.CDS.3517
   MetaNetX MNXR74185

2. (5-Glutamyl)-peptide:amino-acid 5-glutamyltransferase (5GLUP5T2), EC 2.3.2.2
   L-3-Cyanoalanine + L-glutamate + 2 H+ -> gamma-Glutamyl-3-aminopropiononitrile + CO2 + H2O  (cytosol)
   Genes: Aeromonas_veronii_TH0426__.RAST.CDS.3517
   MetaNetX MNXR79647

3. Alanyl Aminopeptidase (Cys-Gly) (AMPTASECG), EC 3.4.11.1, 3.4.11.2, 3.4.11.23, 3.4.13.-, 3.4.13.18
   L-cysteinylglycine + H2O -> L-cysteine + Glycine  (cytosol)
   Genes: Aeromonas_veronii_TH0426__.RAST.CDS.3721 or Aeromonas_veronii_TH0426__.RAST.CDS.455 or Aeromonas_veronii_TH0426__.RAST.CDS.1907 or Aeromonas_veronii_TH0426__.RAST.CDS.3976 or (Aeromonas_veronii_TH0426__.RAST.CDS.2357 or Aeromonas_veronii_TH0426__.RAST.CDS.2358) or Aeromonas_veronii_TH0426__.RAST.CDS.3013
   Rhea 28786; KEGG R00899; MetaNetX MNXR95828

4. Gamma-Glutamylcysteine Synthetase (GLUCYS), EC 6.3.2.2
   ATP + L-cysteine + L-glutamate -> ADP + gamma-L-Glutamyl-L-cysteine + H+ + phosphate  (cytosol)
   Genes: Aeromonas_veronii_TH0426__.RAST.CDS.4114
   Rhea 13288; KEGG R00894; MetaNetX MNXR100074

5. Glutathione Synthetase (GTHS), EC 6.3.2.3
   ATP + gamma-L-Glutamyl-L-cysteine + Glycine -> ADP + Reduced glutathione + H+ + phosphate  (cytosol)
   Genes: Aeromonas_veronii_TH0426__.RAST.CDS.3691
   Rhea 13560; KEGG R00497; MetaNetX MNXR100450

6. Glutathione Peroxidase (GTHP), EC 1.11.1.9
   2 Reduced glutathione + Hydrogen peroxide -> Oxidized glutathione + 2 H2O  (cytosol)
   Genes: Aeromonas_veronii_TH0426__.RAST.CDS.2229 or Aeromonas_veronii_TH0426__.RAST.CDS.4207
   MetaNetX MNXR2828

7. glutathione disulfide reductase (GTHRD), EC 1.8.1.7
   2 Reduced glutathione + NADP+ <-> Oxidized glutathione + H+ + NADPH  (cytosol)
   Genes: Aeromonas_veronii_TH0426__.RAST.CDS.57
   MetaNetX MNXR2826

8. Gamma-glutamyltransferase (GGTA), EC 2.3.2.2
   L-cysteinylglycine + L-glutamate -> Reduced glutathione + H2O  (cytosol)
   Genes: Aeromonas_veronii_TH0426__.RAST.CDS.3517
   MetaNetX MNXR31648